2016507.3 (emmamglass/ProbioticsAndWomensHealth): Drug metabolism - cytochrome P450
Organism: Enemella dayhoffiae
5 reactions and 7 genes.
The model file names no subsystems; reactions are grouped by the subsystem or pathway that their identifiers have in BiGG, VMH, KEGG or MetaCyc, so a group may be only a fragment of its pathway.
The model names genes by KEGG entries, such as hsi:BOX17_13615. These are probably homologs, not this organism's own genes.

1. 4-Glutathionyl Cyclophosphamide Hydrolase (rxn11808_c), EC 2.5.1.18
   Aldophosphamide + GSH <=> 4-Glutathionyl cyclophosphamide + H2O  (cytosol)
   Genes: hsi:BOX17_13615

2. tamoxifen,NADPH:oxygen oxidoreductase (N-oxide-forming) (rxn11794_c), EC 1.14.13.8
   Tamoxifen + NADPH + O2 <=> Tamoxifen N-oxide + H2O + NADP  (cytosol)
   Genes: pud:G9Q38_14860

3. 2-phenyl-1,3-propanediol monocarbamate:NAD+ oxidoreductase (rxn11834_c), EC 1.1.1.1
   2-Phenyl-1,3-propanediol monocarbamate + NAD <=> 3-Carbamoyl-2-phenylpropionaldehyde + NADH + H+  (cytosol)
   Genes: rha:RHA1_ro06735 or msm:MSMEG_6616 or ica:Intca_0899 or ptb:DER53_08145 or halr:EFA46_010005

4. 4-hydroxy-5-phenyltetrahydro-1,3-oxazin-2-one:NAD+ oxidoreductase (rxn11838_c), EC 1.1.1.1
   4-Hydroxy-5-phenyltetrahydro-1,3-oxazin-2-one + NAD => 5-Phenyl-1,3-oxazinane-2,4-dione + NADH + H+  (cytosol)
   Genes: rha:RHA1_ro06735 or msm:MSMEG_6616 or ica:Intca_0899 or ptb:DER53_08145 or halr:EFA46_010005

5. alcophosphamide:NAD+ oxidoreductase (rxn11809_c), EC 1.1.1.1
   NADH + H+ + Aldophosphamide <=> Alcophosphamide + NAD  (cytosol)
   Genes: rha:RHA1_ro06735 or msm:MSMEG_6616 or ica:Intca_0899 or ptb:DER53_08145 or halr:EFA46_010005

Genes: hsi:BOX17_13615, pud:G9Q38_14860, rha:RHA1_ro06735, msm:MSMEG_6616, ica:Intca_0899, ptb:DER53_08145, halr:EFA46_010005